One subsystem of AGORA2 Corynebacterium ureicelerivorans DSM 45051, a genome-scale metabolic model of Corynebacterium ureicelerivorans DSM 45051, version 2.01: 16 reactions and 13 genes.

1. Deoxyribokinase, EC 2.7.1.15
   ATP + 2-deoxy-D-ribose -> 2-deoxy-D-ribose 5-phosphate(2-) + ADP + H+  (cytosol)
   Genes: g.244935.CDS.1442

2. beta-D-Glucose-6-phosphateNADP+ 1-oxoreductase, EC 1.1.1.49
   beta-D-glucose 6-phosphate + NADP+ <-> 6-phospho-D-glucono-1,5-lactone + H+ + NADPH  (cytosol)
   Genes: g.244935.CDS.1914 or g.244935.CDS.1479

3. 6-Phosphogluconolactonase, EC 3.1.1.31
   6-phospho-D-glucono-1,5-lactone + H2O -> 6-Phospho-D-gluconate + H+  (cytosol)
   Genes: g.244935.CDS.1847

4. Phosphogluconate Dehydrogenase, EC 1.1.1.351, 1.1.1.44
   6-Phospho-D-gluconate + NADP+ -> CO2 + NADPH + D-ribulose 5-phosphate(2-)  (cytosol)
   Genes: g.244935.CDS.1484

5. Ribulose 5-Phosphate 3-Epimerase, EC 5.1.3.1
   D-ribulose 5-phosphate(2-) <-> D-xylulose 5-phosphate(2-)  (cytosol)
   Genes: g.244935.CDS.1418 or g.244935.CDS.277

6. Transketolase, EC 2.2.1.1
   alpha-D-Ribose 5-phosphate + D-xylulose 5-phosphate(2-) <-> Glyceraldehyde 3-phosphate + Sedoheptulose 7-phosphate  (cytosol)
   Genes: g.244935.CDS.1544

7. Transaldolase, EC 2.2.1.2
   Glyceraldehyde 3-phosphate + Sedoheptulose 7-phosphate <-> D-Erythrose 4-phosphate + D-Fructose 6-phosphate  (cytosol)
   Genes: g.244935.CDS.1414

8. Sedoheptulose 1,7-bisphosphate D-glyceraldehyde-3-phosphate-lyase, EC 4.1.2.13
   Sedoheptulose 1,7-bisphosphate <-> Dihydroxyacetone phosphate + D-Erythrose 4-phosphate  (cytosol)
   Genes: g.244935.CDS.1896

9. Transketolase, EC 2.2.1.1
   D-Erythrose 4-phosphate + D-xylulose 5-phosphate(2-) <-> D-Fructose 6-phosphate + Glyceraldehyde 3-phosphate  (cytosol)
   Genes: g.244935.CDS.1544

10. ATPSedoheptulose 7-phosphate 1-phosphotransferase, EC 2.7.1.11
   ATP + Sedoheptulose 7-phosphate -> ADP + H+ + Sedoheptulose 1,7-bisphosphate  (cytosol)
   Genes: g.244935.CDS.1637

11. Ribose-5-Phosphate Isomerase, EC 5.3.1.6
   alpha-D-Ribose 5-phosphate <-> D-ribulose 5-phosphate(2-)  (cytosol)
   Genes: g.244935.CDS.1946

12. phosphogluconate dehydrogenase, NAD-dependent
   6-Phospho-D-gluconate + NAD+ -> CO2 + NADH + D-ribulose 5-phosphate(2-)  (cytosol)
   Genes: g.244935.CDS.1484

13. glucose 6-phosphate dehydrogenase
   D-Glucose 6-phosphate + NADP+ -> 6-phospho-D-glucono-1,5-lactone + H+ + NADPH  (cytosol)
   Genes: g.244935.CDS.1914 or g.244935.CDS.1479

14. Ribokinase, EC 2.7.1.15
   ATP + D-ribose -> ADP + H+ + alpha-D-Ribose 5-phosphate  (cytosol)
   Genes: g.244935.CDS.1442

15. Phosphoribosylpyrophosphate Synthetase, EC 2.7.6.1
   ATP + alpha-D-Ribose 5-phosphate <-> AMP + H+ + 5-Phospho-alpha-D-ribose 1-diphosphate  (cytosol)
   Genes: g.244935.CDS.36

16. Xylulokinase, EC 2.7.1.17
   ATP + D-xylulose -> ADP + H+ + D-xylulose 5-phosphate(2-)  (cytosol)

Subsystem: Pentose phosphate pathway